Fatty acid biosynthesis in Leptospira kemamanensis

Class: Lipid metabolism. Proteins placed by automatic annotation (unreviewed entries).

Member: 3-oxoacyl-[acyl-carrier-protein] reductase (EC 1.1.1.100). Genes: fabG (EHQ59_06635, A0A4R9JS85)
  a (3R)-hydroxyacyl-[ACP] + NADP(+) = a 3-oxoacyl-[ACP] + NADPH + H(+) [RHEA:17397]
Other members. Genes: acpP (EHQ59_06655, A0A4R9JSZ3)
